# RAB11B
Organism: Homo sapiens

Predicted complexes listed under this subunit:
SH3BP5, RAB25, RAB11B, SH3BP5L [hu.MAP]
SH3BP5, RAB11B, SH3BP5L, RAB11FIP5 [hu.MAP]